A KEGG organism pathway
Organism: Lichenicola cladoniae (Prokaryotes > Bacteria > Alphaproteobacteria > Lichenicola)
The steps and any description are KEGG's general ones. This genome's genes are matched to them by orthology.

Interactions and regulation (reference wiring, genes placed by orthology)
Key: -> activation, -| inhibition, => induced expression, =| repressed expression, --- binding, -+- dissociation, ..> indirect effect, -/- lost interaction, ... state change.
HN018_13845 [MMAB] -> Cob(II)alamin (binding/association)

Genes
HN018_13845: cob(I)yrinic acid a,c-diamide adenosyltransferase [K00798; EC 2.5.1.17]
metH (HN018_16115): methionine synthase [K00548; EC 2.1.1.13]

Name of this pathway: Cobalamin transport and metabolism - Lichenicola cladoniae
KEGG pathway lck04980
Class: Organismal Systems > Digestive system
